Pathway: Cyanoamino acid metabolism - Nostoc linckia
KEGG pathway nlk00460
Organism: Nostoc linckia (Prokaryotes > Bacteria > Cyanobacteriota > Nostoc)
Genes are placed on KEGG's reference pathway by orthology. The organism may not use every step.
Only part of this genome's gene assignments is listed here.
Class: Metabolism > Metabolism of other amino acids

Reactions:
  L-Asparagine => L-Aspartate. L-Asparagine + H2O <=> L-Aspartate + Ammonia (R00485, EC 3.5.1.1). Catalysed by L-asparaginase / beta-aspartyl-peptidase: NIES25_13070, NIES25_45930.
